Organism: Asparagus officinalis
Source: MapMan bin assignment (PLAZA 5.0)

Genes assigned to this bin (10):
evm.TU.AsparagusV1_01.117.V1.1, evm.TU.AsparagusV1_02.568.V1.1, evm.TU.AsparagusV1_03.2759.V1.1, evm.TU.AsparagusV1_03.3135.V1.1, evm.TU.AsparagusV1_04.2817.V1.1, evm.TU.AsparagusV1_05.1619.V1.1, evm.TU.AsparagusV1_05.2119.V1.1, evm.TU.AsparagusV1_05.3295.V1.1, evm.TU.AsparagusV1_09.1063.V1.1, evm.TU.AsparagusV1_09.363.V1.1

MapMan bin: Solute transport > carrier-mediated transport > anion channel / anion:proton antiporter (CLC)
Identifier: 24.2.15
Parent bin: Solute transport > carrier-mediated transport
